A KEGG organism pathway
Organism: Streptomyces xanthophaeus (Prokaryotes > Bacteria > Actinomycetota > Streptomyces)
Derived from the reference map by orthology, which does not show that the pathway is active here.

[Reactions]
- L-Tyrosine => L-Tyrosyl-tRNA(Tyr). ATP + L-Tyrosine + tRNA(Tyr) <=> AMP + Diphosphate + L-Tyrosyl-tRNA(Tyr) (R02918, EC 6.1.1.1). Catalysed by tyrosyl-tRNA synthetase: tyrS (KPP03845_102060).
- L-Alanine => L-Alanyl-tRNA. ATP + L-Alanine + tRNA(Ala) <=> AMP + Diphosphate + L-Alanyl-tRNA (R03038, EC 6.1.1.7). Catalysed by alanyl-tRNA synthetase: alaS_2 (KPP03845_101737).
- L-Arginine => L-Arginyl-tRNA(Arg). ATP + L-Arginine + tRNA(Arg) <=> AMP + Diphosphate + L-Arginyl-tRNA(Arg) (R03646, EC 6.1.1.19). Catalysed by arginyl-tRNA synthetase: argS_1 (KPP03845_104327), argS_2 (KPP03845_105089).
- L-Asparagine => L-Asparaginyl-tRNA(Asn). ATP + L-Asparagine + tRNA(Asn) <=> AMP + Diphosphate + L-Asparaginyl-tRNA(Asn) (R03648, EC 6.1.1.22). Catalysed by asparaginyl-tRNA synthetase: asnS (KPP03845_105813).
- L-Asparaginyl-tRNA(Asn) => L-Aspartyl-tRNA(Asn). L-Asparaginyl-tRNA(Asn) + L-Glutamate + Orthophosphate + ADP <=> L-Aspartyl-tRNA(Asn) + L-Glutamine + ATP + H2O (R04212, EC 6.3.5.6). Catalysed by aspartyl-tRNA(Asn)/glutamyl-tRNA(Gln) amidotransferase subunit A: gatA_1 (KPP03845_100464), gatA_2 (KPP03845_105228); aspartyl-tRNA(Asn)/glutamyl-tRNA(Gln) amidotransferase subunit B: gatB (KPP03845_105230); aspartyl-tRNA(Asn)/glutamyl-tRNA(Gln) amidotransferase subunit C: gatC (KPP03845_105227).
- L-Cysteine => L-Cysteinyl-tRNA(Cys). ATP + L-Cysteine + tRNA(Cys) <=> AMP + Diphosphate + L-Cysteinyl-tRNA(Cys) (R03650, EC 6.1.1.16). Catalysed by cysteinyl-tRNA synthetase: cysS (KPP03845_104173).
- Glutaminyl-tRNA => L-Glutamyl-tRNA(Gln). Glutaminyl-tRNA + L-Glutamate + Orthophosphate + ADP <=> L-Glutamyl-tRNA(Gln) + L-Glutamine + ATP + H2O (R03905, EC 6.3.5.7). Catalysed by aspartyl-tRNA(Asn)/glutamyl-tRNA(Gln) amidotransferase subunit A: gatA_1, gatA_2; aspartyl-tRNA(Asn)/glutamyl-tRNA(Gln) amidotransferase subunit B: gatB; aspartyl-tRNA(Asn)/glutamyl-tRNA(Gln) amidotransferase subunit C: gatC.
- Glycine => Glycyl-tRNA(Gly). ATP + Glycine + tRNA(Gly) <=> AMP + Diphosphate + Glycyl-tRNA(Gly) (R03654, EC 6.1.1.14). Catalysed by glycyl-tRNA synthetase: glyQS (KPP03845_102668).
- L-Histidine => L-Histidyl-tRNA(His). ATP + L-Histidine + tRNA(His) <=> AMP + Diphosphate + L-Histidyl-tRNA(His) (R03655, EC 6.1.1.21). Catalysed by histidyl-tRNA synthetase: hisS (KPP03845_101746).
- L-Isoleucine => L-Isoleucyl-tRNA(Ile). ATP + L-Isoleucine + tRNA(Ile) <=> AMP + Diphosphate + L-Isoleucyl-tRNA(Ile) (R03656, EC 6.1.1.5). Catalysed by isoleucyl-tRNA synthetase: ileS (KPP03845_102317).
- L-Leucine => L-Leucyl-tRNA. ATP + L-Leucine + tRNA(Leu) <=> AMP + Diphosphate + L-Leucyl-tRNA (R03657, EC 6.1.1.4). Catalysed by leucyl-tRNA synthetase: leuS (KPP03845_102740).
- L-Lysine => L-Lysyl-tRNA. ATP + L-Lysine + tRNA(Lys) <=> AMP + Diphosphate + L-Lysyl-tRNA (R03658, EC 6.1.1.6). Catalysed by lysyl-tRNA synthetase, class I: lysS (KPP03845_104328); lysyl-tRNA synthetase, class II: lysX_3 (KPP03845_103517), lysX_4 (KPP03845_106316), lysX_2 (KPP03845_102417).
- L-Methionine => L-Methionyl-tRNA. ATP + L-Methionine + tRNA(Met) <=> AMP + Diphosphate + L-Methionyl-tRNA (R03659, EC 6.1.1.10). Catalysed by methionyl-tRNA synthetase: metG (KPP03845_106059).
- L-Methionyl-tRNA + 10-Formyltetrahydrofolate <=> Tetrahydrofolate + N-Formylmethionyl-tRNA (R03940, EC 2.1.2.9). Catalysed by methionyl-tRNA formyltransferase: fmt (KPP03845_101709), arnA (KPP03845_103640).
- L-Phenylalanine => L-Phenylalanyl-tRNA(Phe). ATP + L-Phenylalanine + tRNA(Phe) <=> AMP + Diphosphate + L-Phenylalanyl-tRNA(Phe) (R03660, EC 6.1.1.20). Catalysed by phenylalanyl-tRNA synthetase alpha chain: pheS (KPP03845_101835); phenylalanyl-tRNA synthetase beta chain: pheT (KPP03845_101834).
- L-Proline => L-Prolyl-tRNA(Pro). ATP + L-Proline + tRNA(Pro) <=> AMP + Diphosphate + L-Prolyl-tRNA(Pro) (R03661, EC 6.1.1.15). Catalysed by prolyl-tRNA synthetase: proS_1 (KPP03845_105336), proS_2 (KPP03845_105405), proS_3 (KPP03845_105854), proS_4 (KPP03845_105857).
- L-Serine => L-Seryl-tRNA(Ser). ATP + L-Serine + tRNA(Ser) <=> AMP + Diphosphate + L-Seryl-tRNA(Ser) (R03662, EC 6.1.1.11). Catalysed by seryl-tRNA synthetase: serS (KPP03845_103943).
- L-Threonine => L-Threonyl-tRNA(Thr). ATP + L-Threonine + tRNA(Thr) <=> AMP + Diphosphate + L-Threonyl-tRNA(Thr) (R03663, EC 6.1.1.3). Catalysed by threonyl-tRNA synthetase: thrS (KPP03845_101768).
- L-Tryptophan => L-Tryptophanyl-tRNA(Trp). ATP + L-Tryptophan + tRNA(Trp) <=> AMP + Diphosphate + L-Tryptophanyl-tRNA(Trp) (R03664, EC 6.1.1.2). Catalysed by tryptophanyl-tRNA synthetase: trpS_1 (KPP03845_103460), trpS_2 (KPP03845_104624).
- L-Valine => L-Valyl-tRNA(Val). ATP + L-Valine + tRNA(Val) <=> AMP + Diphosphate + L-Valyl-tRNA(Val) (R03665, EC 6.1.1.9). Catalysed by valyl-tRNA synthetase: valS_1 (KPP03845_102781), valS_2 (KPP03845_103611).
- L-Aspartate => L-Aspartyl-tRNA(Asp). tRNA(Asp) + L-Aspartate + ATP <=> L-Aspartyl-tRNA(Asp) + Diphosphate + AMP (R05577, EC 6.1.1.12). Catalysed by aspartyl-tRNA synthetase: aspS (KPP03845_103770).
- L-Glutamate => L-Glutamyl-tRNA(Glu). tRNA(Glu) + L-Glutamate + ATP <=> L-Glutamyl-tRNA(Glu) + Diphosphate + AMP (R05578, EC 6.1.1.17). Catalysed by glutamyl-tRNA synthetase: gltX (KPP03845_105287).
- L-Serine => L-Seryl-tRNA(Sec). ATP + L-Serine + tRNA(Sec) <=> AMP + Diphosphate + L-Seryl-tRNA(Sec) (R08218, EC 6.1.1.11). Catalysed by seryl-tRNA synthetase: serS.

[Other genes on the map]
- KPP03845_105291: tRNA-Glu [K14224]

This pathway is Aminoacyl-tRNA biosynthesis - Streptomyces xanthophaeus.
KEGG pathway sxt00970
Class: Genetic Information Processing > Translation
